Organism: Saccharum spontaneum
Source: MapMan bin assignment (PLAZA 5.0)

Genes assigned to this bin (2):
- Sspon.01G0027910-1P
- Sspon.01G0027910-1A

MapMan bin: Protein biosynthesis > mRNA quality control > NMD Nonsense-Mediated Decay > SMG1C protein kinase complex > kinase component SMG1
Identifier: 17.3.2.2.1
Parent bin: Protein biosynthesis > mRNA quality control > NMD Nonsense-Mediated Decay > SMG1C protein kinase complex
